Organism: Mus musculus (translated from human by orthology)

Regulation collected from pathway and interaction resources:
1. E2f4 (Transcription factor E2F4) regulates transcription of [this gene product] [HTRIdb; PMID 17531812]

Target: Tmem35a
Identifier: Q9D328
Protein name: Novel acetylcholine receptor chaperone